Organism: Vaccinium macrocarpon
Source: MapMan bin assignment (PLAZA 5.0)

Component (2):
vmacro07555, vmacro12778

Component (1):
vmacro19037

MapMan bin: RNA processing > mRNA silencing > transacting siRNA pathway > DRB4-DRB7.1 dsRNA-binding regulator complex
Identifier: 16.9.1.4
Parent bin: RNA processing > mRNA silencing > transacting siRNA pathway
Child terms with annotated genes: RNA processing > mRNA silencing > transacting siRNA pathway > DRB4-DRB7.1 dsRNA-binding regulator complex > component DRB4 (2); RNA processing > mRNA silencing > transacting siRNA pathway > DRB4-DRB7.1 dsRNA-binding regulator complex > component DRB7 (1)
